MapMan bin: RNA biosynthesis > RNA polymerase III-dependent transcription > TFIIIb transcription factor complex > component BDP1
Species: Arabidopsis thaliana
Database: MapMan bin assignment (PLAZA 5.0)
Identifier: 15.4.3.2
Parent bin: RNA biosynthesis > RNA polymerase III-dependent transcription > TFIIIb transcription factor complex

Genes assigned to this bin (1):
- AT4G39160 (Homeodomain-like superfamily protein)
